Purine biosynthesis in Costertonia aggregata KCCM 42265

Genome GCF_013402795.1 (Bacteroidota); 16 of 20 orthologous groups present.

- PurF, Glutamine phosphoribosylpyrophosphate amidotransferase (COG0034; EC 2.4.2.14): HYG79_RS09015 (WP_179241767.1, 632 aa)
  5-phospho-beta-D-ribosylamine + L-glutamate + diphosphate = 5-phospho-alpha-D-ribose 1-diphosphate + L-glutamine + H2O
- PurD, Phosphoribosylamine-glycine ligase (COG0151; EC 6.3.4.13): HYG79_RS07705 (WP_179241523.1, 423 aa)
  5-phospho-beta-D-ribosylamine + glycine + ATP = N(1)-(5-phospho-beta-D-ribosyl)glycinamide + ADP + phosphate + H(+)
- PurN, Folate-dependent phosphoribosylglycinamide formyltransferase (COG0299; EC 2.1.2.2): HYG79_RS09030 (WP_179241770.1, 189 aa)
  N(1)-(5-phospho-beta-D-ribosyl)glycinamide + (6R)-10-formyltetrahydrofolate = N(2)-formyl-N(1)-(5-phospho-beta-D-ribosyl)glycinamide + (6S)-5,6,7,8-tetrahydrofolate + H(+)
- PurU, Formyltetrahydrofolate hydrolase (COG0788; EC 3.5.1.10): HYG79_RS05240 (WP_179241109.1, 290 aa)
  (6R)-10-formyltetrahydrofolate + H2O = (6S)-5,6,7,8-tetrahydrofolate + formate + H(+)
- PurL1, Phosphoribosylformylglycinamidine (FGAM) synthase, synthetase domain (COG0046; EC 6.3.5.3): HYG79_RS00820 (WP_179240284.1, 1231 aa)
  N(2)-formyl-N(1)-(5-phospho-beta-D-ribosyl)glycinamide + L-glutamine + ATP + H2O = 2-formamido-N(1)-(5-O-phospho-beta-D-ribosyl)acetamidine + L-glutamate + ADP + phosphate + H(+)
- PurL2, Phosphoribosylformylglycinamidine (FGAM) synthase, glutamine amidotransferase domain (COG0047; EC 6.3.5.3): HYG79_RS00820 (WP_179240284.1, 1231 aa)
  N(2)-formyl-N(1)-(5-phospho-beta-D-ribosyl)glycinamide + L-glutamine + ATP + H2O = 2-formamido-N(1)-(5-O-phospho-beta-D-ribosyl)acetamidine + L-glutamate + ADP + phosphate + H(+)
- PurM, Phosphoribosylaminoimidazole (AIR) synthetase (COG0150; EC 6.3.3.1): HYG79_RS13045 (WP_179242513.1, 392 aa)
  2-formamido-N(1)-(5-O-phospho-beta-D-ribosyl)acetamidine + ATP = 5-amino-1-(5-phospho-beta-D-ribosyl)imidazole + ADP + phosphate + H(+)
- PurK, Phosphoribosylaminoimidazole carboxylase (NCAIR synthetase) (COG0026; EC 6.3.4.18): HYG79_RS11870 (WP_179242299.1, 390 aa)
  5-amino-1-(5-phospho-beta-D-ribosyl)imidazole + hydrogencarbonate + ATP = 5-carboxyamino-1-(5-phospho-D-ribosyl)imidazole + ADP + phosphate + 2 H(+)
- PurE, Phosphoribosylcarboxyaminoimidazole (NCAIR) mutase (COG0041; EC 5.4.99.18): HYG79_RS11865 (WP_179242298.1, 162 aa)
  5-carboxyamino-1-(5-phospho-D-ribosyl)imidazole + H(+) = 5-amino-1-(5-phospho-D-ribosyl)imidazole-4-carboxylate
- PurC, Phosphoribosylaminoimidazole-succinocarboxamide (SAICAR) synthase (COG0152; EC 6.3.2.6): HYG79_RS15655 (WP_179243004.1, 316 aa)
  5-amino-1-(5-phospho-D-ribosyl)imidazole-4-carboxylate + L-aspartate + ATP = (2S)-2-[5-amino-1-(5-phospho-beta-D-ribosyl)imidazole-4-carboxamido]succinate + ADP + phosphate + 2 H(+)
- PurB, Adenylosuccinate lyase (COG0015; EC 4.3.2.2): HYG79_RS00620 (WP_179240248.1, 447 aa)
  (1) N(6)-(1,2-dicarboxyethyl)-AMP = fumarate + AMP. (2) (2S)-2-[5-amino-1-(5-phospho-beta-D-ribosyl)imidazole-4-carboxamido]succinate = 5-amino-1-(5-phospho-beta-D-ribosyl)imidazole-4-carboxamide + fumarate
- PurH, Phosphoribosylaminoimidazolecarboxamide formyltransferase (AICAR transformylase) (COG0138; EC 2.1.2.3): HYG79_RS10770 (WP_179242098.1, 510 aa)
  (6R)-10-formyltetrahydrofolate + 5-amino-1-(5-phospho-beta-D-ribosyl)imidazole-4-carboxamide = 5-formamido-1-(5-phospho-D-ribosyl)imidazole-4-carboxamide + (6S)-5,6,7,8-tetrahydrofolate
- PurA, Adenylosuccinate synthase (COG0104; EC 6.3.4.4): HYG79_RS01715 (WP_179240454.1, 423 aa)
  IMP + L-aspartate + GTP = N(6)-(1,2-dicarboxyethyl)-AMP + GDP + phosphate + 2 H(+)
- GuaB, IMP dehydrogenase/GMP reductase (COG0516; EC 1.1.1.205): HYG79_RS13405 (WP_179242580.1, 490 aa)
  IMP + NAD(+) + H2O = XMP + NADH + H(+)
- GuaA1, GMP synthase, glutamine amidotransferase domain (COG0518; EC 6.3.5.2): HYG79_RS13945 (WP_179242682.1, 509 aa)
  XMP + L-glutamine + ATP + H2O = GMP + L-glutamate + AMP + diphosphate + 2 H(+)
- GuaA2, GMP synthase, PP-ATPase domain/subunit (COG0519; EC 6.3.5.2): HYG79_RS13945 (WP_179242682.1, 509 aa)
  XMP + L-glutamine + ATP + H2O = GMP + L-glutamate + AMP + diphosphate + 2 H(+)
Not found in this genome: PurT (COG0027), PurS (COG1828), PurP (COG1759), PurO (COG3363)
